Organism: Microlunatus phosphovorus NM-1. Proteins placed by automatic annotation (unreviewed entries).

Member: galactokinase (EC 2.7.1.6). Genes: galK (MLP_30840, F5XKM6)
  alpha-D-galactose + ATP = alpha-D-galactose 1-phosphate + ADP + H(+) [RHEA:13553]
Member: UDP-glucose 4-epimerase (EC 5.1.3.2). Genes: galE (MLP_29640, F5XJS8)
  UDP-alpha-D-glucose = UDP-alpha-D-galactose [RHEA:22168]

Pathway: galactose metabolism (carbohydrate metabolism) in Microlunatus phosphovorus NM-1.
